IMP biosynthesis via de novo pathway in Anopheles merus

Class: Purine metabolism. Proteins placed by automatic annotation (unreviewed entries).

Sub-pathway: 5-amino-1-(5-phospho-D-ribosyl)imidazole from N(2)-formyl-N(1)-(5-phospho-D-ribosyl)glycinamide
Step 2 of 2: phosphoribosylformylglycinamidine cyclo-ligase (EC 6.3.3.1); phosphoribosylamine--glycine ligase (EC 6.3.4.13); phosphoribosylglycinamide formyltransferase 1 (EC 2.1.2.2). Genes: AMEM000107 (A0A182ULV5)
  2-formamido-N(1)-(5-O-phospho-beta-D-ribosyl)acetamidine + ATP = 5-amino-1-(5-phospho-beta-D-ribosyl)imidazole + ADP + phosphate + H(+) [RHEA:23032]
  5-phospho-beta-D-ribosylamine + glycine + ATP = N(1)-(5-phospho-beta-D-ribosyl)glycinamide + ADP + phosphate + H(+) [RHEA:17453]
  N(1)-(5-phospho-beta-D-ribosyl)glycinamide + (6R)-10-formyltetrahydrofolate = N(2)-formyl-N(1)-(5-phospho-beta-D-ribosyl)glycinamide + (6S)-5,6,7,8-tetrahydrofolate + H(+) [RHEA:15053]

Sub-pathway: 5-amino-1-(5-phospho-D-ribosyl)imidazole-4-carboxamide from 5-amino-1-(5-phospho-D-ribosyl)imidazole-4-carboxylate
Step 2 of 2: adenylosuccinate lyase (EC 4.3.2.2). Genes: AMEM007592 (A0A182V252)
  (2S)-2-[5-amino-1-(5-phospho-beta-D-ribosyl)imidazole-4-carboxamido]succinate = 5-amino-1-(5-phospho-beta-D-ribosyl)imidazole-4-carboxamide + fumarate [RHEA:23920]
  N(6)-(1,2-dicarboxyethyl)-AMP = fumarate + AMP [RHEA:16853]

Sub-pathway: IMP from 5-formamido-1-(5-phospho-D-ribosyl)imidazole-4-carboxamide
Step 1 of 1: IMP cyclohydrolase (EC 3.5.4.10); phosphoribosylaminoimidazolecarboxamide formyltransferase (EC 2.1.2.3). Genes: AMEM017715 (A0A182VMZ0)
  IMP + H2O = 5-formamido-1-(5-phospho-D-ribosyl)imidazole-4-carboxamide [RHEA:18445]
  (6R)-10-formyltetrahydrofolate + 5-amino-1-(5-phospho-beta-D-ribosyl)imidazole-4-carboxamide = 5-formamido-1-(5-phospho-D-ribosyl)imidazole-4-carboxamide + (6S)-5,6,7,8-tetrahydrofolate [RHEA:22192]
  10-formyldihydrofolate + 5-amino-1-(5-phospho-beta-D-ribosyl)imidazole-4-carboxamide = 5-formamido-1-(5-phospho-D-ribosyl)imidazole-4-carboxamide + 7,8-dihydrofolate [RHEA:59144]

Sub-pathway: N(1)-(5-phospho-D-ribosyl)glycinamide from 5-phospho-alpha-D-ribose 1-diphosphate
Step 1 of 2: amidophosphoribosyltransferase (EC 2.4.2.14). Genes: AMEM014901 (A0A182VH63)
  5-phospho-beta-D-ribosylamine + L-glutamate + diphosphate = 5-phospho-alpha-D-ribose 1-diphosphate + L-glutamine + H2O [RHEA:14905]

Not placed at a step:
Other members. Genes: AMEM000631 (A0A182UMY3), AMEM001212 (A0A182UP35)
